EMBL GEMs Lysinibacillus sinduriensis BLB 1 JCM 15800: Reactions with no subsystem
Organism: Lysinibacillus sinduriensis BLB 1 JCM 15800
17 reactions and 15 genes.

reaction | equation | compartment | EC | gene rule | PMID
CYSTAi: Cysteine transaminase irreversible | L-Glutamate + Mercaptopyruvate => 2-Oxoglutarate + L-Cysteine | cytosol | 2.6.1.3 | WP_036201321.1 or WP_036201327.1 | -
SCYSSL_1: SCYSSL | 2 Reduced glutathione + S-Sulfo-L-cysteine <=> L-Cysteine + Oxidized glutathione + H+ + Sulfite | cytosol | - | - | -
SHSL1_1: O succinylhomoserine lyase  L cysteine | L-Cysteine + O-Succinyl-L-homoserine => H+ + Succinate + L Cystathionine | cytosol | - | WP_036201422.1 | -
CYSTGL_1: Cystathionine g lyase | H2O + L Cystathionine => 2-Oxobutanoate + L-Cysteine + Ammonium | cytosol | - | - | -
Growth: Biomass reaction | 0.000215957 10-Formyltetrahydrofolate + 0.497466 L-Alanine + 0.000215957 S-Adenosyl-L-methionine + 0.286451 L-Arginine + 0.233442 L-Asparagine + 0.233442 L-Aspartate + 52.4155 ATP + 0.00504062 Calcium + 0.00504062 Chloride + 0.000557809 CoA + 9.68419e-05 Co2+ + 0.129292 CTP + 0.000686609 Cu2+ + 0.0886878 L-Cysteine + 0.0253397 DATP + 0.0261638 DCTP + 0.0261638 DGTP + 0.0253397 DTTP + 0.000215957 FAD + 0.00650293 Fe2+ + 0.00756142 Fe3+ + 0.254849 L-Glutamine + 0.254849 L-Glutamate + 0.59329 Glycine + 0.208303 GTP + 47.0666 H2O + 0.0917461 L-Histidine + 0.281354 L-Isoleucine + 0.189029 Potassium + 0.436303 L-Leucine + 0.332324 L-Lysine + 0.148832 L-Methionine + 0.00840103 Magnesium + 0.000215957 5,10-Methylenetetrahydrofolate + 0.000669178 Mn2+ + 9.68419e-05 Menaquinol 8 + 0.00177318 NAD+ + 0.000432883 NADP+ + 0.179414 L-Phenylalanine + 0.214074 L-Proline + 0.000215957 Pyridoxal 5'-phosphate + 0.000215957 Riboflavin + 0.208977 L-Serine + 0.004201 Sulfate + 0.000215957 5,6,7,8-Tetrahydrofolate + 0.000215957 Thiamine diphosphate + 0.245675 L-Threonine + 0.0550478 L-Tryptophan + 0.133541 L-Tyrosine + 0.0968419 Undecaprenyl-diphospho-N-acetylmuramoyl-(N-acetylglucosamine)-L-ala-D-glu-meso-2,6-diaminopimeloyl-D-ala-D-ala + 0.139553 UTP + 0.409798 L-Valine + 0.000330231 Zinc => 52.2462 ADP + 52.2462 H+ + 52.242 Phosphate + 0.749462 Diphosphate | cytosol | - | - | -
ECOAH5_2: 3 hydroxyacyl CoA dehydratase  3 hydroxydodecanoyl CoA | (S)-3-Hydroxydodecanoyl-CoA <=> H2O + Trans Dodec 2 enoyl CoA | cytosol | - | WP_036198746.1 or WP_036200354.1 | -
FLDO: NAD(P)H-flavin oxidoreductase | Reduced FMN + NADP+ => FMN + H+ + NADPH | cytosol | 1.5.1.39 | WP_036198369.1 | -
GTHPe_1: Glutathione peroxidase | Oxidized glutathione + 2 H2O <=> 2 Reduced glutathione + Hydrogen peroxide | extracellular space | - | WP_036201941.1 | -
HACD1_2: 3 hydroxyacyl CoA dehydrogenase  acetoacetyl CoA | Acetoacetyl-CoA + H+ + NADH <=> NAD+ + S 3 Hydroxybutyryl CoA | cytosol | - | WP_036200079.1 or WP_036201138.1 | -
ECOAH1_2: 3 hydroxyacyl CoA dehydratase  3 hydroxybutanoyl CoA | S 3 Hydroxybutyryl CoA <=> Crotonoyl-CoA + H2O | cytosol | - | WP_036198746.1 or WP_036200354.1 | -
ICH: IMP cyclohydrolase | 5-Formamido-1-(5-phospho-D-ribosyl)imidazole-4-carboxamide => H2O + IMP | cytosol | 3.5.4.10 | WP_036198792.1 | -
KARA1i: Acetohydroxy acid isomeroreductase | (S)-2-Acetolactate + H+ + NADPH => (R)-2,3-Dihydroxy-3-methylbutanoate + NADP+ | cytosol | 1.1.1.86 | WP_036201436.1 | -
NCTPPRT: Nicotinate phosphoribosyltransferase | Nicotinate D-ribonucleotide + Diphosphate <=> H+ + Nicotinate + 5-Phospho-alpha-D-ribose 1-diphosphate | cytosol | - | WP_036198318.1 | -
PGK_1: Phosphoglycerate kinase | 3-Phospho-D-glyceroyl phosphate + ADP <=> 3-Phospho-D-glycerate + ATP | cytosol | - | WP_036200388.1 | -
PGM_1: Phosphoglycerate mutase | 3-Phospho-D-glycerate <=> D-Glycerate 2-phosphate | cytosol | 5.4.2.12 | WP_036199557.1 or WP_036200391.1 | -
POR_2: Pyruvate synthase | CoA + Pyruvate + Ferredoxin (oxidized form 4:2) <=> Acetyl-CoA + CO2 + H+ + Ferredoxin (reduced form 4:2) | cytosol | - | - | -
HMGCOASi: Hydroxymethylglutaryl CoA synthase (ir) | Acetoacetyl-CoA + Acetyl-CoA + H2O => CoA + H+ + Hydroxymethylglutaryl CoA | cytosol | 2.3.3.10 | - | -